Glycolysis / Gluconeogenesis - Polymorphobacter sp. PAMC 29334
KEGG pathway poq00010
Organism: Polymorphobacter sp. PAMC 29334 (Prokaryotes > Bacteria > Alphaproteobacteria > Polymorphobacter)
The steps and any description are KEGG's general ones. This genome's genes are matched to them by orthology.
Only part of this genome's gene assignments is listed here.
Class: Metabolism > Carbohydrate metabolism

## Gluconeogenesis, oxaloacetate => fructose-6P (module M00003, complete in this genome)
(1) Oxaloacetate => Phosphoenolpyruvate. ATP + Oxaloacetate <=> ADP + Phosphoenolpyruvate + CO2 (R00341, EC 4.1.1.49). Catalysed by phosphoenolpyruvate carboxykinase (ATP): KZX46_07515.
(2) Phosphoenolpyruvate <=> 2-Phospho-D-glycerate. 2-Phospho-D-glycerate <=> Phosphoenolpyruvate + H2O (R00658, EC 4.2.1.11). Catalysed by enolase 1/2/3: eno (KZX46_15820).
(3) 2-Phospho-D-glycerate <=> 3-Phospho-D-glycerate (R01518, EC 5.4.2.11). Catalysed by 2,3-bisphosphoglycerate-dependent phosphoglycerate mutase: gpmA (KZX46_05535).
(4) 3-Phospho-D-glycerate <=> 3-Phospho-D-glyceroyl phosphate. ATP + 3-Phospho-D-glycerate <=> ADP + 3-Phospho-D-glyceroyl phosphate (R01512, EC 2.7.2.3). Catalysed by phosphoglycerate kinase: KZX46_14425.
(5) 3-Phospho-D-glyceroyl phosphate <=> D-Glyceraldehyde 3-phosphate. D-Glyceraldehyde 3-phosphate + Orthophosphate + NAD+ <=> 3-Phospho-D-glyceroyl phosphate + NADH + H+ (R01061, EC 1.2.1.12). Catalysed by glyceraldehyde 3-phosphate dehydrogenase (phosphorylating): gap (KZX46_14420).
(6) D-Glyceraldehyde 3-phosphate <=> Glycerone phosphate (R01015, EC 5.3.1.1). Catalysed by triosephosphate isomerase (TIM): tpiA (KZX46_01750), tpiA (KZX46_14675).
(7) Glycerone phosphate + D-Glyceraldehyde 3-phosphate <=> D-Fructose 1,6-bisphosphate. D-Fructose 1,6-bisphosphate <=> Glycerone phosphate + D-Glyceraldehyde 3-phosphate (R01068, EC 4.1.2.13). Catalysed by fructose-bisphosphate aldolase, class I: KZX46_01735; fructose-bisphosphate aldolase, class I: KZX46_14445.
(8) D-Fructose 1,6-bisphosphate => D-Fructose 6-phosphate. D-Fructose 1,6-bisphosphate + H2O <=> D-Fructose 6-phosphate + Orthophosphate (R00762, EC 3.1.3.11). Catalysed by fructose-1,6-bisphosphatase II / sedoheptulose-1,7-bisphosphatase: glpX (KZX46_13680).

## Pyruvate oxidation, pyruvate => acetyl-CoA (module M00307, complete in this genome)
(1) Pyruvate + Thiamin diphosphate => 2-(alpha-Hydroxyethyl)thiamine diphosphate. Pyruvate + Thiamin diphosphate <=> 2-(alpha-Hydroxyethyl)thiamine diphosphate + CO2 (R00014, EC 1.2.4.1). Catalysed by pyruvate dehydrogenase E1 component subunit alpha: pdhA (KZX46_15810); pyruvate dehydrogenase E1 component subunit beta: KZX46_15805; pyruvate dehydrogenase E1 component: KZX46_20425.
(2) 2-(alpha-Hydroxyethyl)thiamine diphosphate + Enzyme N6-(lipoyl)lysine <=> [Dihydrolipoyllysine-residue acetyltransferase] S-acetyldihydrolipoyllysine + Thiamin diphosphate (R03270, EC 1.2.4.1). Catalysed by pyruvate dehydrogenase E1 component subunit alpha: pdhA; pyruvate dehydrogenase E1 component subunit beta: KZX46_15805; pyruvate dehydrogenase E1 component: KZX46_20425.
(3) [Dihydrolipoyllysine-residue acetyltransferase] S-acetyldihydrolipoyllysine <=> Acetyl-CoA + Enzyme N6-(dihydrolipoyl)lysine. Acetyl-CoA + Enzyme N6-(dihydrolipoyl)lysine <=> CoA + [Dihydrolipoyllysine-residue acetyltransferase] S-acetyldihydrolipoyllysine (R02569, EC 2.3.1.12). Catalysed by pyruvate dehydrogenase E2 component (dihydrolipoyllysine-residue acetyltransferase): KZX46_15800.
Alternative to steps 1-3: Pyruvate => Acetyl-CoA. Pyruvate + CoA + NAD+ <=> Acetyl-CoA + CO2 + NADH + H+ (R00209, EC 1.2.1.104). Catalysed by pyruvate dehydrogenase E1 component subunit alpha: pdhA; pyruvate dehydrogenase E1 component subunit beta: KZX46_15805; pyruvate dehydrogenase E1 component: KZX46_20425; dihydrolipoyl dehydrogenase: lpdA (KZX46_15795), lpdA (KZX46_17165); pyruvate dehydrogenase E2 component (dihydrolipoyllysine-residue acetyltransferase): KZX46_15800. Alternatively: 2 Reduced ferredoxin + Acetyl-CoA + CO2 + 2 H+ <=> 2 Oxidized ferredoxin + Pyruvate + CoA (R01196, EC 1.2.7.11). Catalysed by 2-oxoglutarate/2-oxoacid ferredoxin oxidoreductase subunit alpha: KZX46_18310; 2-oxoglutarate/2-oxoacid ferredoxin oxidoreductase subunit beta: KZX46_18305.
(4) Enzyme N6-(dihydrolipoyl)lysine <=> Enzyme N6-(lipoyl)lysine. Enzyme N6-(dihydrolipoyl)lysine + NAD+ <=> Enzyme N6-(lipoyl)lysine + NADH + H+ (R07618, EC 1.8.1.4). Catalysed by dihydrolipoyl dehydrogenase: lpdA.

## Glycolysis (Embden-Meyerhof pathway), glucose => pyruvate (module M00001, partly present)
(1) alpha-D-Glucose => alpha-D-Glucose 6-phosphate. ATP + alpha-D-Glucose <=> ADP + alpha-D-Glucose 6-phosphate (R01786, EC 2.7.1.2). Catalysed by glucokinase: glk (KZX46_05440), glk (KZX46_06695).
(2) alpha-D-Glucose 6-phosphate <=> D-Fructose 6-phosphate (R13199, EC 5.3.1.9). Catalysed by glucose-6-phosphate isomerase: pgi (KZX46_01720), pgi (KZX46_14745).
(3) D-Fructose 6-phosphate => D-Fructose 1,6-bisphosphate. Reaction R00756 or R05805.
(4) D-Fructose 1,6-bisphosphate <=> Glycerone phosphate + D-Glyceraldehyde 3-phosphate. Reaction R01068 (KZX46_01735, KZX46_14445), as in step 7 of module M00003.
(5) Glycerone phosphate <=> D-Glyceraldehyde 3-phosphate. Reaction R01015 (tpiA), as in step 6 of module M00003.
(6) D-Glyceraldehyde 3-phosphate <=> 3-Phospho-D-glyceroyl phosphate. Reaction R01061 (gap), as in step 5 of module M00003.
(7) 3-Phospho-D-glyceroyl phosphate <=> 3-Phospho-D-glycerate. Reaction R01512 (KZX46_14425), as in step 4 of module M00003.
(8) 3-Phospho-D-glycerate <=> 2-Phospho-D-glycerate. Reaction R01518 (gpmA), as in step 3 of module M00003.
(9) 2-Phospho-D-glycerate <=> Phosphoenolpyruvate. Reaction R00658 (eno), as in step 2 of module M00003.
(10) Phosphoenolpyruvate => Pyruvate. ATP + Pyruvate <=> ADP + Phosphoenolpyruvate (R00200, EC 2.7.1.40). Catalysed by pyruvate kinase: pyk (KZX46_20305).

## Further reactions
alpha-D-Glucose <=> beta-D-Glucose (R01602, EC 5.1.3.3). Catalysed by aldose 1-epimerase: KZX46_00100, KZX46_04605.
beta-D-Glucose => beta-D-Glucose 6-phosphate. ATP + beta-D-Glucose <=> ADP + beta-D-Glucose 6-phosphate (R01600, EC 2.7.1.2). Catalysed by glucokinase: glk.
alpha-D-Glucose 6-phosphate <=> beta-D-Glucose 6-phosphate (R02739, EC 5.3.1.9). Catalysed by glucose-6-phosphate isomerase: pgi.
alpha-D-Glucose 6-phosphate <=> beta-D-Fructose 6-phosphate (R02740, EC 5.3.1.9). Catalysed by glucose-6-phosphate isomerase: pgi.
Pyruvate <=> Phosphoenolpyruvate. ATP + Pyruvate + Orthophosphate <=> AMP + Phosphoenolpyruvate + Diphosphate (R00206, EC 2.7.9.1). Catalysed by pyruvate, orthophosphate dikinase: ppdK (KZX46_08780).
Acetyl-CoA => Acetate. ATP + Acetate + CoA <=> ADP + Acetyl-CoA + Orthophosphate (R00229, EC 6.2.1.13). Catalysed by acetate---CoA ligase (ADP-forming): KZX46_07650.
Acetate => Acetyl-CoA. ATP + Acetate + CoA <=> AMP + Diphosphate + Acetyl-CoA (R00235, EC 6.2.1.1). Catalysed by acetyl-CoA synthetase: acs (KZX46_04560).
Acetaldehyde <=> Acetate. Acetaldehyde + NAD+ + H2O <=> Acetate + NADH + H+ (R00710, EC 1.2.1.3). Catalysed by aldehyde dehydrogenase (NAD+): KZX46_19200.
Ethanol <=> Acetaldehyde. Ethanol + NADP+ <=> Acetaldehyde + NADPH + H+ (R00746, EC 1.1.1.2). Catalysed by alcohol dehydrogenase (NADP+): KZX46_05665, KZX46_07505.
Ethanol <=> Acetaldehyde. Ethanol + NAD+ <=> Acetaldehyde + NADH + H+ (R00754, EC 1.1.1.1). Catalysed by S-(hydroxymethyl)glutathione dehydrogenase / alcohol dehydrogenase: KZX46_08510; alcohol dehydrogenase, propanol-preferring: KZX46_01325, KZX46_01370.
D-Glucose 1-phosphate <=> alpha-D-Glucose 6-phosphate (R00959, EC 5.4.2.2). Catalysed by phosphoglucomutase: pgm (KZX46_01745), pgm (KZX46_17910).
Ethanol <=> Acetaldehyde. Ethanol + 2 Ferricytochrome c <=> 2 Ferrocytochrome c + Acetaldehyde + 2 H+ (R05198, EC 1.1.2.8). Catalysed by alcohol dehydrogenase (cytochrome c): KZX46_11985, KZX46_19530.

## Modules complete in this genome
Glycolysis, core module involving three-carbon compounds (M00002)
Gluconeogenesis, oxaloacetate => fructose-6P (M00003)
Pyruvate oxidation, pyruvate => acetyl-CoA (M00307)
